A KEGG organism pathway
Organism: Glutamicibacter nicotianae (Prokaryotes > Bacteria > Actinomycetota > Glutamicibacter)
Derived from the reference map by orthology, which does not show that the pathway is active here.

## Reactions
L-Glutamate => L-Glutamyl 5-phosphate. ATP + L-Glutamate <=> ADP + L-Glutamyl 5-phosphate (R00239, EC 2.7.2.11). Catalysed by glutamate 5-kinase: proB (QQS42_09145).
L-Glutamyl 5-phosphate => L-Glutamate 5-semialdehyde. L-Glutamate 5-semialdehyde + Orthophosphate + NADP+ <=> L-Glutamyl 5-phosphate + NADPH + H+ (R03313, EC 1.2.1.41). Catalysed by glutamate-5-semialdehyde dehydrogenase: QQS42_09140.

The pathway described above: Carbapenem biosynthesis - Glutamicibacter nicotianae
KEGG pathway gnc00332
Class: Metabolism > Biosynthesis of other secondary metabolites
